A KEGG organism pathway
Organism: Apteryx mantelli mantelli (North Island brown kiwi) (Eukaryotes > Animals > Birds > Palaeognathae)
Projected from a reference pathway through KEGG orthologs, so not all of it need apply to this organism.

Interactions and regulation (reference wiring, genes placed by orthology)
* NFS1 activates MPST/106488820 [TST].
* MPST/106488820 [TST] activates MOCS3.
* NFS1 activates MOCS3.
* URM1 activates MOCS3.

Genes
* NFS1 (106499926): NFS1, cysteine desulfurase [K04487; EC 2.8.1.7]
* MPST (106488819): mercaptopyruvate sulfurtransferase [K01011; EC 2.8.1.1, 2.8.1.2]
* 106488820: thiosulfate sulfurtransferase [K01011; EC 2.8.1.1, 2.8.1.2]
* URM1 (106495245): ubiquitin related modifier 1 [K12161]
* MOCS3 (106486454): molybdenum cofactor synthesis 3 [K11996; EC 2.7.7.80, 2.8.1.11]
* MOCS2 (106499983): molybdenum cofactor synthesis 2 [K21232]

The pathway described above: Sulfur relay system - Apteryx mantelli mantelli (North Island brown kiwi)
KEGG pathway aam04122
Class: Genetic Information Processing > Folding, sorting and degradation
